Organism: Secale cereale
Source: MapMan bin assignment (PLAZA 5.0)

Fatty acyl omega-hydroxylase (3):
GWHGASIY010128, GWHGASIY010318, GWHGASIY032433

Fatty acyl in-chain hydroxylase (1):
GWHGASIY008815

Very-long-chain fatty acyl omega-hydroxylase (1):
GWHGASIY001901

Omega-hydroxy fatty acyl dehydrogenase (2):
GWHGASIY014703, GWHGASIY025971

Monoacylglyceryl ester monomer biosynthesis (3):
GWHGASIY003650, GWHGASIY003690, GWHGASIY016703

Acyl-reduction pathway (44):
GWHGASIY017920, GWHGASIY029113, GWHGASIY005900, GWHGASIY042093, GWHGASIY012253, GWHGASIY027465, GWHGASIY012242, GWHGASIY012327, GWHGASIY022774, GWHGASIY022158, GWHGASIY000296, GWHGASIY016105, GWHGASIY027835, GWHGASIY029558, GWHGASIY012328, GWHGASIY016518, GWHGASIY028620, GWHGASIY014633, GWHGASIY027460, GWHGASIY012451, GWHGASIY027947, GWHGASIY004469, GWHGASIY042092, GWHGASIY004467, GWHGASIY012514,
GWHGASIY042085, GWHGASIY012454, GWHGASIY011881, GWHGASIY010028, GWHGASIY042062, GWHGASIY005772, GWHGASIY030193, GWHGASIY027466, GWHGASIY012750, GWHGASIY023983, GWHGASIY040323, GWHGASIY027467, GWHGASIY012515, GWHGASIY023991, GWHGASIY017924, GWHGASIY039145, GWHGASIY042059, GWHGASIY021995, GWHGASIY015034

Alkane-forming pathway (24):
GWHGASIY012241, GWHGASIY025414, GWHGASIY009952, GWHGASIY002079, GWHGASIY016352, GWHGASIY035653, GWHGASIY028397, GWHGASIY031431, GWHGASIY032183, GWHGASIY003983, GWHGASIY026281, GWHGASIY009951, GWHGASIY028383, GWHGASIY036059, GWHGASIY009953, GWHGASIY002078, GWHGASIY035647, GWHGASIY021755, GWHGASIY033178, GWHGASIY042829, GWHGASIY032353, GWHGASIY035361, GWHGASIY002256, GWHGASIY040942

MapMan bin: Cell wall organisation > cutin and suberin > cuticular lipid formation
Identifier: 21.9.1
Parent bin: Cell wall organisation > cutin and suberin
Child terms with annotated genes: Cell wall organisation > cutin and suberin > cuticular lipid formation > fatty acyl omega-hydroxylase (CYP86A) (3); Cell wall organisation > cutin and suberin > cuticular lipid formation > fatty acyl in-chain hydroxylase (1); Cell wall organisation > cutin and suberin > cuticular lipid formation > very-long-chain fatty acyl omega-hydroxylase (CYP86B) (1); Cell wall organisation > cutin and suberin > cuticular lipid formation > omega-hydroxy fatty acyl dehydrogenase (2); Cell wall organisation > cutin and suberin > cuticular lipid formation > monoacylglyceryl ester monomer biosynthesis (3); Cell wall organisation > cutin and suberin > cuticular lipid formation > acyl-reduction pathway (44); Cell wall organisation > cutin and suberin > cuticular lipid formation > alkane-forming pathway (24)
